Protoporphyrin-IX biosynthesis in Kangsaoukella pontilimi

Class: Porphyrin-containing compound metabolism. Proteins placed by automatic annotation (unreviewed entries).

Sub-pathway: 5-aminolevulinate from glycine
Step 1 of 1: 5-aminolevulinate synthase (EC 2.3.1.37). Genes: hemA (GQ651_04235, A0A7C9IF22), hemA (GQ651_17840, A0A7C9MFQ4), hemA (GQ651_06325, A0A7C9MV70)
  succinyl-CoA + glycine + H(+) = 5-aminolevulinate + CO2 + CoA [RHEA:12921]

Sub-pathway: coproporphyrinogen-III from 5-aminolevulinate
Step 1 of 4: porphobilinogen synthase (EC 4.2.1.24). Genes: hemB (GQ651_05190, A0A7C9MIU0)
  2 5-aminolevulinate = porphobilinogen + 2 H2O + H(+) [RHEA:24064]
Step 2 of 4: hydroxymethylbilane synthase (EC 2.5.1.61). Genes: hemC (GQ651_11830, A0A7C9MGS1)
  4 porphobilinogen + H2O = hydroxymethylbilane + 4 NH4(+) [RHEA:13185]
Step 4 of 4: uroporphyrinogen decarboxylase (EC 4.1.1.37). Genes: hemE (GQ651_11835, A0A7C9MRQ4)
  uroporphyrinogen III + 4 H(+) = coproporphyrinogen III + 4 CO2 [RHEA:19865]

Sub-pathway: protoporphyrinogen-IX from coproporphyrinogen-III (AdoMet route)
Step 1 of 1: coproporphyrinogen dehydrogenase (EC 1.3.98.3). Genes: hemN (GQ651_14060, A0A7C9MEQ8), hemN (GQ651_11825, A0A7C9MKJ2)
  coproporphyrinogen III + 2 S-adenosyl-L-methionine = protoporphyrinogen IX + 2 5'-deoxyadenosine + 2 L-methionine + 2 CO2 [RHEA:15425]

Sub-pathway: protoporphyrin-IX from protoporphyrinogen-IX
Step 1 of 1. Genes: hemJ (GQ651_10365, A0A7C9IS36)
  protoporphyrinogen IX + 3 A = protoporphyrin IX + 3 AH2 [RHEA:62000]
